ubiquinol-10 biosynthesis (eukaryotic) in Chlorella ohadii
Subsystem of Chlorella Ohadii GEM (fayazsoleymani/c_ohadii_GEM), a genome-scale metabolic model of Chlorella ohadii. It holds 3 reactions and 3 genes.

1. 3-decaprenyl-4-hydroxybenzoate hydroxylase (RXN-9279), EC 1.14.15.45
   3-decaprenyl-4-hydroxybenzoate + H+ + NADPH + oxygen => 3,4-dihydroxy-5-all-trans-decaprenylbenzoate + H2O + NADP+  (chloroplast)
   Genes: KAI7843241.1

2. 6-decaprenyl-2-methoxy-1,4-benzoquinol methylase;ubiquinone biosynthesis methyltransferase (RXN-9235), EC 2.1.1.201
   all trans-decaprenyl-2-methoxy-6-1,4-benzoquinol + S-adenosyl-L-methionine => S-adenosyl-L-homocysteine + 6-methoxy-3-methyl-2-all-trans-decaprenyl-1,4-benzoquinol + H+  (cytoplasm)
   Genes: KAI7841685.1

3. 3-demethylubiquinone-10 3-O-methyltransferase;3-demethylubiquinol-10 3-O-methyltransferase (RXN-9237), EC 2.1.1.64
   3-demethylubiquinol-10 + S-adenosyl-L-methionine => ubiquinol-10 + H+ + S-adenosyl-L-homocysteine  (mitochondrion)
   Genes: KAI7840350.1